Organism: Brevibacillus antibioticus. Proteins placed by automatic annotation (unreviewed entries).

Sub-pathway: L-histidine from 5-phospho-alpha-D-ribose 1-diphosphate
Step 1 of 9: ATP phosphoribosyltransferase (EC 2.4.2.17). Genes: hisG (E8L90_26335, A0A4U2YCR0)
  1-(5-phospho-beta-D-ribosyl)-ATP + diphosphate = 5-phospho-alpha-D-ribose 1-diphosphate + ATP [RHEA:18473]
Step 3 of 9: phosphoribosyl-AMP cyclohydrolase (EC 3.5.4.19); phosphoribosyl-ATP diphosphatase (EC 3.6.1.31). Genes: hisI (E8L90_26365, A0A4V5TJA5)
  1-(5-phospho-beta-D-ribosyl)-5'-AMP + H2O = 1-(5-phospho-beta-D-ribosyl)-5-[(5-phospho-beta-D-ribosylamino)methylideneamino]imidazole-4-carboxamide [RHEA:20049]
  1-(5-phospho-beta-D-ribosyl)-ATP + H2O = 1-(5-phospho-beta-D-ribosyl)-5'-AMP + diphosphate + H(+) [RHEA:22828]
Step 4 of 9: 1-(5-phosphoribosyl)-5-[(5-phosphoribosylamino)methylideneamino]imidazole-4-carboxamide isomerase (EC 5.3.1.16). Genes: hisA (E8L90_26355, A0A4U2YGF7)
  1-(5-phospho-beta-D-ribosyl)-5-[(5-phospho-beta-D-ribosylamino)methylideneamino]imidazole-4-carboxamide = 5-[(5-phospho-1-deoxy-D-ribulos-1-ylimino)methylamino]-1-(5-phospho-beta-D-ribosyl)imidazole-4-carboxamide [RHEA:15469]
Step 5 of 9: imidazole glycerol-phosphate synthase (EC 4.3.2.10). Genes: hisF (E8L90_26360, A0A4U2YES0)
  5-[(5-phospho-1-deoxy-D-ribulos-1-ylimino)methylamino]-1-(5-phospho-beta-D-ribosyl)imidazole-4-carboxamide + L-glutamine = D-erythro-1-(imidazol-4-yl)glycerol 3-phosphate + 5-amino-1-(5-phospho-beta-D-ribosyl)imidazole-4-carboxamide + L-glutamate + H(+) [RHEA:24793]
Step 5 of 9: imidazole glycerol-phosphate synthase (EC 4.3.2.10); glutaminase (EC 3.5.1.2). Genes: hisH (E8L90_26350, A0A4U2YD26)
  5-[(5-phospho-1-deoxy-D-ribulos-1-ylimino)methylamino]-1-(5-phospho-beta-D-ribosyl)imidazole-4-carboxamide + L-glutamine = D-erythro-1-(imidazol-4-yl)glycerol 3-phosphate + 5-amino-1-(5-phospho-beta-D-ribosyl)imidazole-4-carboxamide + L-glutamate + H(+) [RHEA:24793]
  L-glutamine + H2O = L-glutamate + NH4(+) [RHEA:15889]
Step 6 of 9: imidazoleglycerol-phosphate dehydratase (EC 4.2.1.19). Genes: hisB (E8L90_26345, A0A4U2YCX5)
  D-erythro-1-(imidazol-4-yl)glycerol 3-phosphate = 3-(imidazol-4-yl)-2-oxopropyl phosphate + H2O [RHEA:11040]
Step 7 of 9: histidinol-phosphate transaminase (EC 2.6.1.9). Genes: hisC (E8L90_10330, A0A4U2Y5P7), hisC (E8L90_26815, A0A4U2YDA6)
  L-histidinol phosphate + 2-oxoglutarate = 3-(imidazol-4-yl)-2-oxopropyl phosphate + L-glutamate [RHEA:23744]
Step 8 of 9: histidinol-phosphatase (EC 3.1.3.15). Genes: E8L90_01300 (A0A4U2Y4P5)
  L-histidinol phosphate + H2O = L-histidinol + phosphate [RHEA:14465]
Step 9 of 9: histidinol dehydrogenase (EC 1.1.1.23). Genes: hisD (E8L90_26340, A0A4U2YCV1)
  L-histidinol + 2 NAD(+) + H2O = L-histidine + 2 NADH + 3 H(+) [RHEA:20641]

Not placed at a step:
Other members. Genes: hisZ (E8L90_26330, A0A4U2YCQ6)

Pathway: L-histidine biosynthesis (amino-acid biosynthesis) in Brevibacillus antibioticus.
